KBase model GCF_000262715.1: Reactions with no subsystem
Organism: Blattabacterium sp. (Blaberus giganteus)
167 reactions and 112 genes.

1. citrate hydroxymutase (rxn00973_c0), EC 4.2.1.3
   Citrate <-> Isocitrate  (cytosol)
   Genes: BGIGA_RS03035
   KEGG R01324

2. [Acyl-carrier-protein] acetyltransferase (rxn05457_c0)
   CoA + Myristoyl-ACP <-> Myristoyl-CoA + ACP  (cytosol)
   Genes: BGIGA_RS00505

3. myristoyl-1-acylglycerol-3-phosphate O-acyltransferase (rxn10212_c0), EC 2.3.1.51
   H+ + Myristoyl-CoA + 1-tetradecanoyl-sn-glycerol 3-phosphate -> CoA + 1,2-ditetradecanoyl-sn-glycerol 3-phosphate  (cytosol)
   Genes: BGIGA_RS00640

4. stearyl-ACP:[acyl-carrier-protein] transferase (rxn05459_c0), EC 2.3.1.3
   CoA + H+ + Octodecanoyl-ACP <-> strcoa + ACP  (cytosol)
   Genes: BGIGA_RS00505

5. stearoyl-1-acylglycerol-3-phosphate O-acyltransferase (rxn10213_c0), EC 2.3.1.51
   H+ + strcoa + 1-octadecanoyl-sn-glycerol 3-phosphate -> CoA + 1,2-dioctadecanoyl-sn-glycerol 3-phosphate  (cytosol)
   Genes: BGIGA_RS00640

6. 13-methyl-tetra-decanoyl-ACP:[acyl-carrier-protein] transferase (rxn05453_c0), EC 2.3.1.0
   CoA + 2 H+ + 13-methyl-tetra-decanoyl-ACP <-> fa3coa + ACP  (cytosol)
   Genes: BGIGA_RS00505

7. isopentadecanoyl-1-acylglycerol-3-phosphate O-acyltransferase (rxn10217_c0), EC 2.3.1.51
   fa3coa + 1-isopentadecanoyl-sn-glycerol 3-phosphate -> CoA + H+ + 1,2-diisopentadecanoyl-sn-glycerol 3-phosphate  (cytosol)
   Genes: BGIGA_RS00640

8. isopentadecanoyl-phosphatidate cytidylyltransferase (rxn10223_c0), EC 2.7.7.41
   CTP + 1,2-diisopentadecanoyl-sn-glycerol 3-phosphate <-> PPi + H+ + CDP-1,2-diisopentadecanoylglycerol  (cytosol)
   Genes: BGIGA_RS02020

9. isopentadecanoyl-CDPdiacylglycerol-serine O-phosphatidyltransferase (rxn10229_c0), EC 2.7.8.8
   L-Serine + CDP-1,2-diisopentadecanoylglycerol -> CMP + 2 H+ + Diisopentadecanoylphosphatidylserine  (cytosol)
   Genes: BGIGA_RS00535

10. isopentadecanoyl-phosphatidylserine decarboxylase (rxn10235_c0), EC 4.1.1.65
   2 H+ + Diisopentadecanoylphosphatidylserine <-> CO2 + Diisopentadecanoylphosphatidylethanolamine  (cytosol)
   Genes: BGIGA_RS02015

11. 2-methylbutanoyl-CoA:[acyl-carrier-protein] transferase (rxn05358_c0), EC 2.3.1.0
   2-Methylbutyryl-CoA + ACP <-> CoA + H+ + 2-methylbutyryl-ACP  (cytosol)
   Genes: BGIGA_RS00505

12. 4-methyl-3-oxo-hexanoyl-ACP:malonyl-[acyl-carrier-protein] C-acyltransferase (decarboxylating) (rxn05359_c0), EC 2.3.1.0
   Malonyl-acyl-carrierprotein- + 2-methylbutyryl-ACP -> CO2 + ACP + 4-methyl-3-oxo-hexanoyl-ACP  (cytosol)
   Genes: BGIGA_RS02570 and BGIGA_RS02730

13. 2-methylpropionyl-CoA:[acyl-carrier-protein] transferase (rxn05408_c0), EC 2.3.1.0
   Isobutyryl-CoA + ACP <-> CoA + H+ + isobutyryl-ACP  (cytosol)
   Genes: BGIGA_RS00505

14. 2-methylpropionyl-ACP:malonyl-[acyl-carrier-protein] C-acyltransferase (decarboxylating) (rxn05409_c0), EC 2.3.1.0
   Malonyl-acyl-carrierprotein- + isobutyryl-ACP -> CO2 + ACP + 4-methyl-3-oxo-pentanoyl-ACP  (cytosol)
   Genes: BGIGA_RS02570 and BGIGA_RS02730

15. 14-methyl-hexa-decanoyl-ACP:[acyl-carrier-protein] transferase (rxn05452_c0), EC 2.3.1.0
   CoA + 2 H+ + 14-methyl-hexa-decanoyl-ACP <-> fa12coa + ACP  (cytosol)
   Genes: BGIGA_RS00505

16. anteisoheptadecanoyl-1-acylglycerol-3-phosphate O-acyltransferase (rxn10215_c0), EC 2.3.1.51
   fa12coa + 1-anteisoheptadecanoyl-sn-glycerol 3-phosphate -> CoA + H+ + 1,2-dianteisoheptadecanoyl-sn-glycerol 3-phosphate  (cytosol)
   Genes: BGIGA_RS00640

17. anteisoheptadecanoyl-phosphatidate cytidylyltransferase (rxn10221_c0), EC 2.7.7.41
   CTP + 1,2-dianteisoheptadecanoyl-sn-glycerol 3-phosphate <-> PPi + H+ + CDP-1,2-dianteisoheptadecanoylglycerol  (cytosol)
   Genes: BGIGA_RS02020

18. anteisoheptadecanoyl-CDPdiacylglycerol-serine O-phosphatidyltransferase (rxn10227_c0), EC 2.7.8.8
   L-Serine + CDP-1,2-dianteisoheptadecanoylglycerol -> CMP + 2 H+ + Dianteisoheptadecanoylphosphatidylserine  (cytosol)
   Genes: BGIGA_RS00535

19. anteisoheptadecanoyl-phosphatidylserine decarboxylase (rxn10233_c0), EC 4.1.1.65
   2 H+ + Dianteisoheptadecanoylphosphatidylserine <-> CO2 + Dianteisoheptadecanoylphosphatidylethanolamine  (cytosol)
   Genes: BGIGA_RS02015

20. GramNegativeBiomass auto biomass (bio1_biomass)
   35.5403 H2O + 40.1102 ATP + 0.00309647 NAD + 0.00309647 NADP + 0.00309647 CoA + 0.00309647 FAD + 0.00309647 Pyridoxal phosphate + 0.00309647 S-Adenosyl-L-methionine + 0.219088 L-Glutamate + 0.00309647 Heme + 0.00309647 Mn2+ + 0.50987 Glycine + 0.00309647 Zn2+ + 0.427934 L-Alanine + 0.135407 GTP + 0.285438 L-Lysine + 0.200831 L-Aspartate + 0.00309647 GSH + 0.00309647 Sulfate + 0.246697 L-Arginine + 0.0841036 CTP + 0.219088 L-Glutamine + 0.179456 L-Serine + 0.00309647 TPP + 0.00309647 Cu2+ + 0.127801 L-Methionine + 0.0908319 UTP + 0.00309647 Ca2+ + 0.0472019 L-Tryptophan + 0.154519 L-Phenylalanine + 0.120677 L-Tyrosine + 0.0761465 L-Cysteine + 0.00309647 Tetrahydrofolate + 0.00309647 Cl- + 0.375389 L-Leucine + 0.0238127 dATP + 0.00309647 Putrescine + 0.0792636 L-Histidine + 0.184355 L-Proline + 0.200831 L-Asparagine + 0.00309647 Co2+ + 0.352233 L-Valine + 0.211073 L-Threonine + 0.00309647 Calomide + 0.00309647 10-Formyltetrahydrofolate + 0.00309647 K+ + 0.00309647 Riboflavin + 0.00823669 dGTP + 0.00309647 Mg + 0.00309647 Spermidine + 0.241799 L-Isoleucine + 0.00309647 5-Methyltetrahydrofolate + 0.00823669 dCTP + 0.0238127 TTP + 0.00309647 Siroheme + 0.0250106 Bactoprenyl diphosphate + 0.00309647 Fe2+ + 0.00309647 fe3 + 0.00309647 ACP + 0.00309647 2-Demethylmenaquinone 8 + 0.0250106 core oligosaccharide lipid A + 0.00309647 Menaquinone 8 + 0.010648 phosphatidylethanolamine dioctadecanoyl + 0.010648 Phosphatidylglycerol dioctadecanoyl + 0.00309647 Ubiquinone-8 + 0.0250106 Peptidoglycan polymer (n subunits) + 0.010648 Diisoheptadecanoylphosphatidylethanolamine + 0.010648 Dianteisoheptadecanoylphosphatidylethanolamine + 0.010648 Diisoheptadecanoylphosphatidylglycerol + 0.010648 Dianteisoheptadecanoylphosphatidylglycerol + 0.010648 Stearoylcardiolipin (B. subtilis) + 0.010648 Isoheptadecanoylcardiolipin (B. subtilis) + 0.010648 Anteisoheptadecanoylcardiolipin (B. subtilis) + Protein biosynthesis + DNA replication + RNA transcription -> 40 ADP + 39.9969 Phosphate + 0.484617 PPi + 40 H+ + 0.00309647 Dimethylbenzimidazole + 0.00309647 Cobinamide + Biomass + 0.00309647 apo-ACP + 0.0250106 Peptidoglycan polymer (n-1 subunits)  (cytosol)

21. Peptidoglycan subunit synthesis (rxn10199_c0)
   Undecaprenyl-diphospho-N-acetylmuramoyl--N-acetylglucosamine-L-ala-D-glu-meso-2-6-diaminopimeloyl-D-ala-D-ala + Peptidoglycan polymer (n-1 subunits) -> Bactoprenyl diphosphate + Peptidoglycan polymer (n subunits)  (cytosol)

22. anteisoheptadecanoyl-CDPdiacylglycerol:sn-glycerol-3-phosphate 3-phosphatidyltransferase (rxn10260_c0), EC 2.7.8.5
   Glycerol-3-phosphate + CDP-1,2-dianteisoheptadecanoylglycerol -> CMP + Dianteisoheptadecanoylphosphatidylglycerophosphate  (cytosol)

23. anteisoheptadecanoyl-Phosphatidylglycerophosphate phosphohydrolase (rxn10266_c0), EC 3.1.3.27
   H2O + Dianteisoheptadecanoylphosphatidylglycerophosphate -> Phosphate + H+ + Dianteisoheptadecanoylphosphatidylglycerol  (cytosol)

24. anteisoheptadecanoyl-cardiolipin synthase (rxn10338_c0)
   2 Dianteisoheptadecanoylphosphatidylglycerol -> Glycerol + Anteisoheptadecanoylcardiolipin (B. subtilis)  (cytosol)

25. anteisoheptadecanoyl-glycerol-3-phosphate O-acyltransferase (rxn10206_c0), EC 2.3.1.15
   Glycerol-3-phosphate + fa12coa -> CoA + 1-anteisoheptadecanoyl-sn-glycerol 3-phosphate  (cytosol)

26. 12-methyl-tetra-decanoyl-ACP:[acyl-carrier-protein] transferase (rxn05451_c0), EC 2.3.1.0
   CoA + 2 H+ + 12-methyl-tetra-decanoyl-ACP <-> fa4coa + ACP  (cytosol)
   Genes: BGIGA_RS00505

27. anteisopentadecanoyl-1-acylglycerol-3-phosphate O-acyltransferase (rxn10218_c0), EC 2.3.1.51
   fa4coa + 1-anteisopentadecanoyl-sn-glycerol 3-phosphate -> CoA + H+ + 1,2-dianteisopentadecanoyl-sn-glycerol 3-phosphate  (cytosol)
   Genes: BGIGA_RS00640

28. anteisopentadecanoyl-phosphatidate cytidylyltransferase (rxn10224_c0), EC 2.7.7.41
   CTP + 1,2-dianteisopentadecanoyl-sn-glycerol 3-phosphate <-> PPi + H+ + CDP-1,2-dianteisopentadecanoylglycerol  (cytosol)
   Genes: BGIGA_RS02020

29. anteisopentadecanoyl-CDPdiacylglycerol-serine O-phosphatidyltransferase (rxn10230_c0), EC 2.7.8.8
   L-Serine + CDP-1,2-dianteisopentadecanoylglycerol -> CMP + 2 H+ + Dianteisopentadecanoylphosphatidylserine  (cytosol)
   Genes: BGIGA_RS00535

30. anteisopentadecanoyl-phosphatidylserine decarboxylase (rxn10236_c0), EC 4.1.1.65
   2 H+ + Dianteisopentadecanoylphosphatidylserine <-> CO2 + Dianteisopentadecanoylphosphatidylethanolamine  (cytosol)
   Genes: BGIGA_RS02015

31. 12-methyl-tridecanoyl-ACP:[acyl-carrier-protein] transferase (rxn05455_c0), EC 2.3.1.0
   CoA + 2 H+ + 12-methyl-tridecanoyl-ACP <-> fa1coa + ACP  (cytosol)
   Genes: BGIGA_RS00505

32. isotetradecanoyl-1-acylglycerol-3-phosphate O-acyltransferase (rxn10216_c0), EC 2.3.1.51
   fa1coa + 1-isotetradecanoyl-sn-glycerol 3-phosphate -> CoA + H+ + 1,2-diisotetradecanoyl-sn-glycerol 3-phosphate  (cytosol)
   Genes: BGIGA_RS00640

33. isotetradecanoyl-phosphatidate cytidylyltransferase (rxn10222_c0), EC 2.7.7.41
   CTP + 1,2-diisotetradecanoyl-sn-glycerol 3-phosphate <-> PPi + H+ + CDP-1,2-diisotetradecanoylglycerol  (cytosol)
   Genes: BGIGA_RS02020

34. isotetradecanoyl-CDPdiacylglycerol-serine O-phosphatidyltransferase (rxn10228_c0), EC 2.7.8.8
   L-Serine + CDP-1,2-diisotetradecanoylglycerol -> CMP + 2 H+ + Diisotetradecanoylphosphatidylserine  (cytosol)
   Genes: BGIGA_RS00535

35. isotetradecanoyl-phosphatidylserine decarboxylase (rxn10234_c0), EC 4.1.1.65
   2 H+ + Diisotetradecanoylphosphatidylserine <-> CO2 + Diisotetradecanoylphosphatidylethanolamine  (cytosol)
   Genes: BGIGA_RS02015

36. 15-methyl-hexa-decanoyl-ACP:[acyl-carrier-protein] transferase (rxn05454_c0), EC 2.3.1.0
   CoA + 2 H+ + 15-methyl-hexa-decanoyl-ACP <-> fa11coa + ACP  (cytosol)
   Genes: BGIGA_RS00505

37. isoheptadecanoyl-1-acylglycerol-3-phosphate O-acyltransferase (rxn10214_c0), EC 2.3.1.51
   fa11coa + 1-isoheptadecanoyl-sn-glycerol 3-phosphate -> CoA + H+ + 1,2-diisoheptadecanoyl-sn-glycerol 3-phosphate  (cytosol)
   Genes: BGIGA_RS00640

38. isoheptadecanoyl-phosphatidate cytidylyltransferase (rxn10220_c0), EC 2.7.7.41
   CTP + 1,2-diisoheptadecanoyl-sn-glycerol 3-phosphate <-> PPi + H+ + CDP-1,2-diisoheptadecanoylglycerol  (cytosol)
   Genes: BGIGA_RS02020

39. isoheptadecanoyl-CDPdiacylglycerol-serine O-phosphatidyltransferase (rxn10226_c0), EC 2.7.8.8
   L-Serine + CDP-1,2-diisoheptadecanoylglycerol -> CMP + 2 H+ + Diisoheptadecanoylphosphatidylserine  (cytosol)
   Genes: BGIGA_RS00535

40. isoheptadecanoyl-phosphatidylserine decarboxylase (rxn10232_c0), EC 4.1.1.65
   2 H+ + Diisoheptadecanoylphosphatidylserine <-> CO2 + Diisoheptadecanoylphosphatidylethanolamine  (cytosol)
   Genes: BGIGA_RS02015

41. isoheptadecanoyl-CDPdiacylglycerol:sn-glycerol-3-phosphate 3-phosphatidyltransferase (rxn10259_c0), EC 2.7.8.5
   Glycerol-3-phosphate + CDP-1,2-diisoheptadecanoylglycerol -> CMP + Diisoheptadecanoylphosphatidylglycerophosphate  (cytosol)

42. isoheptadecanoyl-Phosphatidylglycerophosphate phosphohydrolase (rxn10265_c0), EC 3.1.3.27
   H2O + Diisoheptadecanoylphosphatidylglycerophosphate -> Phosphate + H+ + Diisoheptadecanoylphosphatidylglycerol  (cytosol)

43. isoheptadecanoyl-cardiolipin synthase (rxn10337_c0)
   2 Diisoheptadecanoylphosphatidylglycerol -> Glycerol + Isoheptadecanoylcardiolipin (B. subtilis)  (cytosol)

44. isoheptadecanoyl-glycerol-3-phosphate O-acyltransferase (rxn10205_c0), EC 2.3.1.15
   Glycerol-3-phosphate + fa11coa -> CoA + 1-isoheptadecanoyl-sn-glycerol 3-phosphate  (cytosol)

45. 14-methyl-pentadecanoyl-ACP:[acyl-carrier-protein] transferase (rxn05456_c0), EC 2.3.1.0
   CoA + 2 H+ + 14-methyl-pentadecanoyl-ACP <-> fa6coa + ACP  (cytosol)
   Genes: BGIGA_RS00505

46. isohexadecanoyl-1-acylglycerol-3-phosphate O-acyltransferase (rxn10219_c0), EC 2.3.1.51
   fa6coa + 1-isohexadecanoyl-sn-glycerol 3-phosphate -> CoA + H+ + 1,2-diisohexadecanoyl-sn-glycerol 3-phosphate  (cytosol)
   Genes: BGIGA_RS00640

47. isohexadecanoyl-phosphatidate cytidylyltransferase (rxn10225_c0), EC 2.7.7.41
   CTP + 1,2-diisohexadecanoyl-sn-glycerol 3-phosphate <-> PPi + H+ + CDP-1,2-diisohexadecanoylglycerol  (cytosol)
   Genes: BGIGA_RS02020

48. isohexadecanoyl-CDPdiacylglycerol-serine O-phosphatidyltransferase (rxn10231_c0), EC 2.7.8.8
   L-Serine + CDP-1,2-diisohexadecanoylglycerol -> CMP + 2 H+ + Diisohexadecanoylphosphatidylserine  (cytosol)
   Genes: BGIGA_RS00535

49. isohexadecanoyl-phosphatidylserine decarboxylase (rxn10237_c0), EC 4.1.1.65
   2 H+ + Diisohexadecanoylphosphatidylserine <-> CO2 + Diisohexadecanoylphosphatidylethanolamine  (cytosol)
   Genes: BGIGA_RS02015

50. 3-methylbutanoyl-CoA:[acyl-carrier-protein] transferase (rxn05383_c0), EC 2.3.1.0
   Isovaleryl-CoA + ACP <-> CoA + H+ + isovaleryl-ACP  (cytosol)
   Genes: BGIGA_RS00505

51. 3-methylbutanoyl-ACP:malonyl-[acyl-carrier-protein] C-acyltransferase (decarboxylating) (rxn05384_c0), EC 2.3.1.0
   Malonyl-acyl-carrierprotein- + isovaleryl-ACP -> CO2 + ACP + 5-methyl-3-oxo-hexanoyl-ACP  (cytosol)
   Genes: BGIGA_RS02570 and BGIGA_RS02730

52. 5-methyl-3-oxo-hexanoyl-ACP:NADP+ oxidoreductase (rxn05385_c0), EC 1.1.1.0
   NADPH + H+ + 5-methyl-3-oxo-hexanoyl-ACP <-> NADP + 5-methyl-3-hydroxy-hexanoyl-ACP  (cytosol)
   Genes: BGIGA_RS02840

53. 5-methyl-3-hydroxy-hexanoyl-ACP hydro-lyase (rxn05386_c0), EC 4.2.1.0
   5-methyl-3-hydroxy-hexanoyl-ACP -> H2O + 5-methyl-trans-hex-2-enoyl-ACP  (cytosol)

54. 5-methyl-trans-hex-2-enoyl-ACP:NAD+ oxidoreductase (A-specific) (rxn05439_c0), EC 1.3.1.0
   NADH + H+ + 5-methyl-trans-hex-2-enoyl-ACP -> NAD + 5-methyl-hexanoyl-ACP  (cytosol)
   Genes: BGIGA_RS01450

55. 5-methyl-hexanoyl-ACP:malonyl-[acyl-carrier-protein] C-acyltransferase (decarboxylating) (rxn05388_c0), EC 2.3.1.0
   Malonyl-acyl-carrierprotein- + 5-methyl-hexanoyl-ACP -> CO2 + ACP + 7-methyl-3-oxo-octanoyl-ACP  (cytosol)
   Genes: BGIGA_RS02570 and BGIGA_RS02730

56. 7-methyl-3-oxo-octanoyl-ACP:NADP+ oxidoreductase (rxn05389_c0), EC 1.1.1.0
   NADPH + H+ + 7-methyl-3-oxo-octanoyl-ACP <-> NADP + 7-methyl-3-hydroxy-octanoyl-ACP  (cytosol)
   Genes: BGIGA_RS02840

57. 7-methyl-3-hydroxy-octanoyl-ACP hydro-lyase (rxn05390_c0), EC 4.2.1.0
   7-methyl-3-hydroxy-octanoyl-ACP -> H2O + 7-methyl-trans-oct-2-enoyl-ACP  (cytosol)

58. 7-methyl-trans-oct-2-enoyl-ACP:NAD+ oxidoreductase (A-specific) (rxn05440_c0), EC 1.3.1.0
   NADH + H+ + 7-methyl-trans-oct-2-enoyl-ACP -> NAD + 7-methyl-octanoyl-ACP  (cytosol)
   Genes: BGIGA_RS01450

59. 7-methyl-octanoyl-ACP:malonyl-[acyl-carrier-protein] C-acyltransferase (decarboxylating) (rxn05392_c0), EC 2.3.1.0
   Malonyl-acyl-carrierprotein- + 7-methyl-octanoyl-ACP -> CO2 + ACP + 9-methyl-3-oxo-decanoyl-ACP  (cytosol)
   Genes: BGIGA_RS02570 and BGIGA_RS02730

60. 9-methyl-3-oxo-decanoyl-ACP:NADP+ oxidoreductase (rxn05393_c0), EC 1.1.1.0
   NADPH + H+ + 9-methyl-3-oxo-decanoyl-ACP <-> NADP + 9-methyl-3-hydroxy-decanoyl-ACP  (cytosol)
   Genes: BGIGA_RS02840

61. 9-methyl-3-hydroxy-decanoyl-ACP hydro-lyase (rxn05394_c0), EC 4.2.1.0
   9-methyl-3-hydroxy-decanoyl-ACP -> H2O + 9-methyl-trans-dec-2-enoyl-ACP  (cytosol)

62. 9-methyl-trans-dec-2-enoyl-ACP:NAD+ oxidoreductase (A-specific) (rxn05441_c0), EC 1.3.1.0
   NADH + H+ + 9-methyl-trans-dec-2-enoyl-ACP -> NAD + 9-methyl-decanoyl-ACP  (cytosol)
   Genes: BGIGA_RS01450

63. 9-methyl-decanoyl-ACP:malonyl-[acyl-carrier-protein] C-acyltransferase (decarboxylating) (rxn05396_c0), EC 2.3.1.0
   Malonyl-acyl-carrierprotein- + 9-methyl-decanoyl-ACP -> CO2 + ACP + 11-methyl-3-oxo-dodecanoyl-ACP  (cytosol)
   Genes: BGIGA_RS02570 and BGIGA_RS02730

64. 11-methyl-3-oxo-dodecanoyl-ACP:NADP+ oxidoreductase (rxn05397_c0), EC 1.1.1.0
   NADPH + H+ + 11-methyl-3-oxo-dodecanoyl-ACP <-> NADP + 11-methyl-3-hydroxy-dodecanoyl-ACP  (cytosol)
   Genes: BGIGA_RS02840

65. 11-methyl-3-hydroxy-dodecanoyl-ACP hydro-lyase (rxn05398_c0), EC 4.2.1.0
   11-methyl-3-hydroxy-dodecanoyl-ACP -> H2O + 11-methyl-trans-dodec-2-enoyl-ACP  (cytosol)

66. 11-methyl-trans-dodec-2-enoyl-ACP:NAD+ oxidoreductase (A-specific) (rxn05442_c0), EC 1.3.1.0
   NADH + H+ + 11-methyl-trans-dodec-2-enoyl-ACP -> NAD + 11-methyl-dodecanoyl-ACP  (cytosol)
   Genes: BGIGA_RS01450

67. 11-methyl-dodecanoyl-ACP:malonyl-[acyl-carrier-protein] C-acyltransferase (decarboxylating) (rxn05400_c0), EC 2.3.1.0
   Malonyl-acyl-carrierprotein- + 11-methyl-dodecanoyl-ACP -> CO2 + ACP + 13-methyl-3-oxo-tetra-decanoyl-ACP  (cytosol)
   Genes: BGIGA_RS02570 and BGIGA_RS02730

68. 13-methyl-3-oxo-tetra-decanoyl-ACP:NADP+ oxidoreductase (rxn05401_c0), EC 1.1.1.0
   NADPH + H+ + 13-methyl-3-oxo-tetra-decanoyl-ACP <-> NADP + 13-methyl-3-hydroxy-tetra-decanoyl-ACP  (cytosol)
   Genes: BGIGA_RS02840

69. 13-methyl-3-hydroxy-tetra-decanoyl-ACP hydro-lyase (rxn05402_c0), EC 4.2.1.0
   13-methyl-3-hydroxy-tetra-decanoyl-ACP -> H2O + 13-methyl-trans-tetra-dec-2-enoyl-ACP  (cytosol)

70. 13-methyl-trans-tetra-dec-2-enoyl-ACP:NAD+ oxidoreductase (A-specific) (rxn05443_c0), EC 1.3.1.0
   NADH + H+ + 13-methyl-trans-tetra-dec-2-enoyl-ACP -> NAD + 13-methyl-tetra-decanoyl-ACP  (cytosol)
   Genes: BGIGA_RS01450

71. 13-methyl-tetra-decanoyl-ACP:malonyl-[acyl-carrier-protein] C-acyltransferase (decarboxylating) (rxn05404_c0), EC 2.3.1.0
   Malonyl-acyl-carrierprotein- + 13-methyl-tetra-decanoyl-ACP -> CO2 + ACP + 15-methyl-3-oxo-hexa-decanoyl-ACP  (cytosol)
   Genes: BGIGA_RS02570 and BGIGA_RS02730

72. 15-methyl-3-oxo-hexa-decanoyl-ACP:NADP+ oxidoreductase (rxn05405_c0), EC 1.1.1.0
   NADPH + H+ + 15-methyl-3-oxo-hexa-decanoyl-ACP <-> NADP + 15-methyl-3-hydroxy-hexa-decanoyl-ACP  (cytosol)
   Genes: BGIGA_RS02840

73. 15-methyl-3-hydroxy-hexa-decanoyl-ACP hydro-lyase (rxn05406_c0), EC 4.2.1.0
   15-methyl-3-hydroxy-hexa-decanoyl-ACP -> H2O + 15-methyl-trans-hexa-dec-2-enoyl-ACP  (cytosol)

74. 15-methyl-trans-hexa-dec-2-enoyl-ACP:NAD+ oxidoreductase (A-specific) (rxn05444_c0), EC 1.3.1.0
   NADH + H+ + 15-methyl-trans-hexa-dec-2-enoyl-ACP -> NAD + 15-methyl-hexa-decanoyl-ACP  (cytosol)
   Genes: BGIGA_RS01450

75. 4-methyl-3-oxo-pentanoyl-ACP:NADP+ oxidoreductase (rxn05410_c0), EC 1.1.1.0
   NADPH + H+ + 4-methyl-3-oxo-pentanoyl-ACP <-> NADP + 4-methyl-3-hydroxy-pentanoyl-ACP  (cytosol)
   Genes: BGIGA_RS02840

76. 4-methyl-3-oxo-hexanoyl-ACP:NADP+ oxidoreductase (rxn05360_c0), EC 1.1.1.0
   NADPH + H+ + 4-methyl-3-oxo-hexanoyl-ACP <-> NADP + 4-methyl-3-hydroxy-hexanoyl-ACP  (cytosol)
   Genes: BGIGA_RS02840

77. 4-methyl-3-hydroxy-hexanoyl-ACP hydro-lyase (rxn05361_c0), EC 4.2.1.0
   4-methyl-3-hydroxy-hexanoyl-ACP -> H2O + 4-methyl-trans-hex-2-enoyl-ACP  (cytosol)

78. 4-methyl-trans-hex-2-enoyl-ACP:NAD+ oxidoreductase (A-specific) (rxn05433_c0), EC 1.3.1.0
   NADH + H+ + 4-methyl-trans-hex-2-enoyl-ACP -> NAD + 4-methyl-hexanoyl-ACP  (cytosol)
   Genes: BGIGA_RS01450

79. 4-methyl-hexanoyl-ACP:malonyl-[acyl-carrier-protein] C-acyltransferase (decarboxylating) (rxn05363_c0), EC 2.3.1.0
   Malonyl-acyl-carrierprotein- + 4-methyl-hexanoyl-ACP -> CO2 + ACP + 6-methyl-3-oxo-octanoyl-ACP  (cytosol)
   Genes: BGIGA_RS02570 and BGIGA_RS02730

80. 6-methyl-3-oxo-octanoyl-ACP:NADP+ oxidoreductase (rxn05364_c0), EC 1.1.1.0
   NADPH + H+ + 6-methyl-3-oxo-octanoyl-ACP <-> NADP + 6-methyl-3-hydroxy-octanoyl-ACP  (cytosol)
   Genes: BGIGA_RS02840

81. 6-methyl-3-hydroxy-octanoyl-ACP hydro-lyase (rxn05365_c0), EC 4.2.1.0
   6-methyl-3-hydroxy-octanoyl-ACP -> H2O + 6-methyl-trans-oct-2-enoyl-ACP  (cytosol)

82. 6-methyl-trans-oct-2-enoyl-ACP:NAD+ oxidoreductase (A-specific) (rxn05434_c0), EC 1.3.1.0
   NADH + H+ + 6-methyl-trans-oct-2-enoyl-ACP -> NAD + 6-methyl-octanoyl-ACP  (cytosol)
   Genes: BGIGA_RS01450

83. 6-methyl-octanoyl-ACP:malonyl-[acyl-carrier-protein] C-acyltransferase (decarboxylating) (rxn05367_c0), EC 2.3.1.0
   Malonyl-acyl-carrierprotein- + 6-methyl-octanoyl-ACP -> CO2 + ACP + 8-methyl-3-oxo-decanoyl-ACP  (cytosol)
   Genes: BGIGA_RS02570 and BGIGA_RS02730

84. 8-methyl-3-oxo-decanoyl-ACP:NADP+ oxidoreductase (rxn05368_c0), EC 1.1.1.0
   NADPH + H+ + 8-methyl-3-oxo-decanoyl-ACP <-> NADP + 8-methyl-3-hydroxy-decanoyl-ACP  (cytosol)
   Genes: BGIGA_RS02840

85. 8-methyl-3-hydroxy-decanoyl-ACP hydro-lyase (rxn05369_c0), EC 4.2.1.0
   8-methyl-3-hydroxy-decanoyl-ACP -> H2O + 8-methyl-trans-dec-2-enoyl-ACP  (cytosol)

86. 8-methyl-trans-dec-2-enoyl-ACP:NAD+ oxidoreductase (A-specific) (rxn05435_c0), EC 1.3.1.0
   NADH + H+ + 8-methyl-trans-dec-2-enoyl-ACP -> NAD + 8-methyl-decanoyl-ACP  (cytosol)
   Genes: BGIGA_RS01450

87. 8-methyl-decanoyl-ACP:malonyl-[acyl-carrier-protein] C-acyltransferase (decarboxylating) (rxn05371_c0), EC 2.3.1.0
   Malonyl-acyl-carrierprotein- + 8-methyl-decanoyl-ACP -> CO2 + ACP + 10-methyl-3-oxo-dodecanoyl-ACP  (cytosol)
   Genes: BGIGA_RS02570 and BGIGA_RS02730

88. 10-methyl-3-oxo-dodecanoyl-ACP:NADP+ oxidoreductase (rxn05372_c0), EC 1.1.1.0
   NADPH + H+ + 10-methyl-3-oxo-dodecanoyl-ACP <-> NADP + 10-methyl-3-hydroxy-dodecanoyl-ACP  (cytosol)
   Genes: BGIGA_RS02840

89. 10-methyl-3-hydroxy-dodecanoyl-ACP hydro-lyase (rxn05373_c0), EC 4.2.1.0
   10-methyl-3-hydroxy-dodecanoyl-ACP -> H2O + 10-methyl-trans-dodec-2-enoyl-ACP  (cytosol)

90. 10-methyl-trans-dodec-2-enoyl-ACP:NAD+ oxidoreductase (A-specific) (rxn05436_c0), EC 1.3.1.0
   NADH + H+ + 10-methyl-trans-dodec-2-enoyl-ACP -> NAD + 10-methyl-dodecanoyl-ACP  (cytosol)
   Genes: BGIGA_RS01450

91. 10-methyl-dodecanoyl-ACP:malonyl-[acyl-carrier-protein] C-acyltransferase (decarboxylating) (rxn05375_c0), EC 2.3.1.0
   Malonyl-acyl-carrierprotein- + 10-methyl-dodecanoyl-ACP -> CO2 + ACP + 12-methyl-3-oxo-tetra-decanoyl-ACP  (cytosol)
   Genes: BGIGA_RS02570 and BGIGA_RS02730

92. 12-methyl-3-oxo-tetra-decanoyl-ACP:NADP+ oxidoreductase (rxn05376_c0), EC 1.1.1.0
   NADPH + H+ + 12-methyl-3-oxo-tetra-decanoyl-ACP <-> NADP + 12-methyl-3-hydroxy-tetra-decanoyl-ACP  (cytosol)
   Genes: BGIGA_RS02840

93. 12-methyl-3-hydroxy-tetra-decanoyl-ACP hydro-lyase (rxn05377_c0), EC 4.2.1.0
   12-methyl-3-hydroxy-tetra-decanoyl-ACP -> H2O + 12-methyl-trans-tetra-dec-2-enoyl-ACP  (cytosol)

94. 12-methyl-trans-tetra-dec-2-enoyl-ACP:NAD+ oxidoreductase (A-specific) (rxn05437_c0), EC 1.3.1.0
   NADH + H+ + 12-methyl-trans-tetra-dec-2-enoyl-ACP -> NAD + 12-methyl-tetra-decanoyl-ACP  (cytosol)
   Genes: BGIGA_RS01450

95. 12-methyl-tetra-decanoyl-ACP:malonyl-[acyl-carrier-protein] C-acyltransferase (decarboxylating) (rxn05379_c0), EC 2.3.1.0
   Malonyl-acyl-carrierprotein- + 12-methyl-tetra-decanoyl-ACP -> CO2 + ACP + 14-methyl-3-oxo-hexa-decanoyl-ACP  (cytosol)
   Genes: BGIGA_RS02570 and BGIGA_RS02730

96. 14-methyl-3-oxo-hexa-decanoyl-ACP:NADP+ oxidoreductase (rxn05380_c0), EC 1.1.1.0
   NADPH + H+ + 14-methyl-3-oxo-hexa-decanoyl-ACP <-> NADP + 14-methyl-3-hydroxy-hexa-decanoyl-ACP  (cytosol)
   Genes: BGIGA_RS02840

97. 14-methyl-3-hydroxy-hexa-decanoyl-ACP hydro-lyase (rxn05381_c0), EC 4.2.1.0
   14-methyl-3-hydroxy-hexa-decanoyl-ACP -> H2O + 14-methyl-trans-hexa-dec-2-enoyl-ACP  (cytosol)

98. 14-methyl-trans-hexa-dec-2-enoyl-ACP:NAD+ oxidoreductase (A-specific) (rxn05438_c0), EC 1.3.1.0
   NADH + H+ + 14-methyl-trans-hexa-dec-2-enoyl-ACP -> NAD + 14-methyl-hexa-decanoyl-ACP  (cytosol)
   Genes: BGIGA_RS01450

99. DNA replication (rxn13783_c0)
   -> DNA replication  (cytosol)
   Genes: BGIGA_RS00720 and BGIGA_RS01440 and BGIGA_RS02885 and BGIGA_RS01370 and BGIGA_RS01610 and BGIGA_RS01515 and BGIGA_RS00250 and BGIGA_RS02435

100. aminopeptidase (rxn12637_c0), EC 3.4.13.18
   H2O + gly-asp-L <-> Glycine + L-Aspartate  (cytosol)
   Genes: BGIGA_RS01980

101. Gly-Phe aminopeptidase (rxn12846_c0), EC 3.4.11.2
   H2O + Gly-Phe <-> Glycine + L-Phenylalanine  (cytosol)
   Genes: BGIGA_RS01980

102. aminopeptidase (rxn12641_c0), EC 3.4.13.18
   H2O + L-alanylglycine <-> Glycine + L-Alanine  (cytosol)
   Genes: BGIGA_RS01980

103. Gly-Try aminopeptidase (rxn12847_c0), EC 3.4.11.2
   H2O + Gly-Tyr <-> Glycine + L-Tyrosine  (cytosol)
   Genes: BGIGA_RS01980

104. aminopeptidase (rxn12646_c0), EC 3.4.13.18
   H2O + Gly-Gln <-> Glycine + L-Glutamine  (cytosol)
   Genes: BGIGA_RS01980

105. Gly-Cys aminopeptidase (rxn12844_c0), EC 3.4.11.2
   H2O + Gly-Cys <-> Glycine + L-Cysteine  (cytosol)
   Genes: BGIGA_RS01980

106. methionyl aminopeptidase (rxn12634_c0)
   H2O + gly-glu-L <-> L-Glutamate + Glycine  (cytosol)
   Genes: BGIGA_RS01980

107. 10-Formyltetrahydrofolate:L-glutamate ligase (ADP-forming) (rxn01210_c0), EC 6.3.2.12, 6.3.2.17
   ATP + L-Glutamate + 10-Formyltetrahydrofolate -> ADP + Phosphate + H+ + 10-Formyl-THF-L-glutamate  (cytosol)
   Genes: BGIGA_RS02215
   KEGG R01654

108. methionyl aminopeptidase (rxn12640_c0)
   H2O + ala-L-glu-L <-> L-Glutamate + L-Alanine  (cytosol)
   Genes: BGIGA_RS01980

109. 4-Hydroxy-L-glutamate:2-oxoglutarate aminotransferase (rxn02339_c0), EC 2.6.1.23
   2-Oxoglutarate + 4-Hydroxy-L-glutamate <-> L-Glutamate + 4-Hydroxy-2-oxoglutarate  (cytosol)
   Genes: BGIGA_RS01470 and BGIGA_RS01405
   KEGG R03266

110. methionyl aminopeptidase (rxn12644_c0)
   H2O + ala-L-Thr-L <-> L-Alanine + L-Threonine  (cytosol)
   Genes: BGIGA_RS01980

111. aminopeptidase (rxn12639_c0), EC 3.4.13.18
   H2O + Ala-Gln <-> L-Alanine + L-Glutamine  (cytosol)
   Genes: BGIGA_RS01980

112. aminopeptidase (rxn12633_c0), EC 3.4.13.18
   H2O + ala-L-asp-L <-> L-Alanine + L-Aspartate  (cytosol)
   Genes: BGIGA_RS01980

113. aminopeptidase (rxn12642_c0), EC 3.4.13.18
   H2O + Ala-His <-> L-Alanine + L-Histidine  (cytosol)
   Genes: BGIGA_RS01980

114. methionyl aminopeptidase (rxn12636_c0)
   H2O + H+ + met-L-ala-L <-> L-Alanine + L-Methionine  (cytosol)
   Genes: BGIGA_RS01980

115. aminopeptidase (rxn12635_c0), EC 3.4.13.18
   H2O + Gly-Met <-> Glycine + L-Methionine  (cytosol)
   Genes: BGIGA_RS01980

116. Gly-Leu aminopeptidase (rxn12845_c0), EC 3.4.11.2
   H2O + Gly-Leu <-> Glycine + L-Leucine  (cytosol)
   Genes: BGIGA_RS01980

117. methionyl aminopeptidase (rxn12645_c0)
   H2O + gly-asn-L <-> Glycine + L-Asparagine  (cytosol)
   Genes: BGIGA_RS01980

118. NAD kinase (dTTP) (rxn10060_c0), EC 2.7.1.23
   NAD + TTP <-> NADP + H+ + dTDP  (cytosol)
   Genes: BGIGA_RS02695

119. methionyl aminopeptidase (rxn12638_c0)
   H2O + gly-pro-L -> Glycine + L-Proline  (cytosol)
   Genes: BGIGA_RS01980

120. NCAIR synthetase and NCAIR mutase (rxn05229_c0)
   ATP + H2CO3 + AIR -> ADP + Phosphate + H+ + 5'-Phosphoribosyl-4-carboxy-5-aminoimidazole  (cytosol)
   Genes: BGIGA_RS00755

121. 14-methyl-trans-pentadec-2-enoyl-ACP:NAD+ oxidoreductase (A-specific) (rxn05450_c0), EC 1.3.1.0
   NADH + H+ + 14-methyl-trans-pentadec-2-enoyl-ACP -> NAD + 14-methyl-pentadecanoyl-ACP  (cytosol)
   Genes: BGIGA_RS01450

122. Acetyl-CoA:carbon-dioxide ligase (ADP-forming) (rxn06673_c0), EC 6.4.1.2
   Acetyl-CoA + Carboxybiotin-carboxyl-carrier protein -> Malonyl-CoA + Holo-[carboxylase]  (cytosol)
   Genes: BGIGA_RS00795 and BGIGA_RS02355
   KEGG R04386

123. 10-methyl-trans-undec-2-enoyl-ACP:NAD+ oxidoreductase (A-specific) (rxn05448_c0), EC 1.3.1.0
   NADH + H+ + 10-methyl-trans-undec-2-enoyl-ACP -> NAD + 10-methyl-undecanoyl-ACP  (cytosol)
   Genes: BGIGA_RS01450

124. 10-methyl-undecanoyl-ACP:malonyl-[acyl-carrier-protein] C-acyltransferase (decarboxylating) (rxn05425_c0), EC 2.3.1.0
   Malonyl-acyl-carrierprotein- + 10-methyl-undecanoyl-ACP -> CO2 + ACP + 12-methyl-3-oxo-tridecanoyl-ACP  (cytosol)
   Genes: BGIGA_RS02570 and BGIGA_RS02730

125. 12-methyl-3-oxo-tridecanoyl-ACP:NADP+ oxidoreductase (rxn05426_c0), EC 1.1.1.0
   NADPH + H+ + 12-methyl-3-oxo-tridecanoyl-ACP <-> NADP + 12-methyl-3-hydroxy-tridecanoyl-ACP  (cytosol)
   Genes: BGIGA_RS02840

126. 6-methyl-trans-hept-2-enoyl-ACP:NAD+ oxidoreductase (A-specific) (rxn05446_c0), EC 1.3.1.0
   NADH + H+ + 6-methyl-trans-hept-2-enoyl-ACP -> NAD + 6-methyl-heptanoyl-ACP  (cytosol)
   Genes: BGIGA_RS01450

127. 6-methyl-heptanoyl-ACP:malonyl-[acyl-carrier-protein] C-acyltransferase (decarboxylating) (rxn05417_c0), EC 2.3.1.0
   Malonyl-acyl-carrierprotein- + 6-methyl-heptanoyl-ACP -> CO2 + ACP + 8-methyl-3-oxo-nonanoyl-ACP  (cytosol)
   Genes: BGIGA_RS02570 and BGIGA_RS02730

128. 8-methyl-3-oxo-nonanoyl-ACP:NADP+ oxidoreductase (rxn05418_c0), EC 1.1.1.0
   NADPH + H+ + 8-methyl-3-oxo-nonanoyl-ACP <-> NADP + 8-methyl-3-hydroxy-nonanoyl-ACP  (cytosol)
   Genes: BGIGA_RS02840

129. guanylate kinase (GMP:dATP) (rxn09562_c0)
   H+ + dATP + GMP <-> GDP + dADP  (cytosol)
   Genes: BGIGA_RS01680

130. RNA transcription (rxn13784_c0)
   -> RNA transcription  (cytosol)
   Genes: BGIGA_RS01830 and BGIGA_RS00005 and BGIGA_RS01360 and BGIGA_RS00835 and BGIGA_RS02595 and BGIGA_RS02230 and BGIGA_RS02225 and BGIGA_RS02725

131. Ferrocytochrome-c:oxygen oxidoreductase (rxn00058_c0), EC 1.7.2.1, 1.9.3.1
   O2 + 4 H+ + 4 Cytochrome c2+ <-> 2 H2O + 4 Cytochrome c3+  (cytosol)
   Genes: BGIGA_RS01120 or BGIGA_RS01110 or BGIGA_RS01110
   KEGG R00081

132. aminopeptidase (rxn12643_c0), EC 3.4.13.18
   H2O + Ala-Leu -> L-Alanine + L-Leucine  (cytosol)
   Genes: BGIGA_RS01980

133. Protein biosynthesis (rxn13782_c0)
   -> Protein biosynthesis  (cytosol)
   Genes: BGIGA_RS01920 and BGIGA_RS01995 and BGIGA_RS00960 and BGIGA_RS01905 and BGIGA_RS01380 and BGIGA_RS02000 and BGIGA_RS01900 and BGIGA_RS01325 and BGIGA_RS00860 and BGIGA_RS01840 and BGIGA_RS02535 and BGIGA_RS02240 and BGIGA_RS01500 and BGIGA_RS01420 and BGIGA_RS00345 and BGIGA_RS02515 and BGIGA_RS00610 and BGIGA_RS01945 and BGIGA_RS01035 and BGIGA_RS00930 and BGIGA_RS00875 and BGIGA_RS00560 and BGIGA_RS01935 and BGIGA_RS01865 and BGIGA_RS01280 and BGIGA_RS00015 and BGIGA_RS01955 and BGIGA_RS02565 and BGIGA_RS02335 and BGIGA_RS01535 and BGIGA_RS00390 and BGIGA_RS01930 and BGIGA_RS00900 and BGIGA_RS01850 and BGIGA_RS01845 and BGIGA_RS01835 and BGIGA_RS02235 and BGIGA_RS02990 and BGIGA_RS01890 and BGIGA_RS02585 and BGIGA_RS02245 and BGIGA_RS01950 and BGIGA_RS01485 and BGIGA_RS01970 and BGIGA_RS01825 and BGIGA_RS00210 and BGIGA_RS01490 and BGIGA_RS01895 and BGIGA_RS01940 and BGIGA_RS00555 and BGIGA_RS01870 and BGIGA_RS01875 and BGIGA_RS02005 and BGIGA_RS01960 and BGIGA_RS02420 and BGIGA_RS01925 and BGIGA_RS02890 and BGIGA_RS02865 and BGIGA_RS01910 and BGIGA_RS00865 and BGIGA_RS02950 and BGIGA_RS02805 and BGIGA_RS01140 and BGIGA_RS01880 and BGIGA_RS01885 and BGIGA_RS01495 and BGIGA_RS02305 and BGIGA_RS01975

134. 2-Acetolactate methylmutase (rxn02187_c0), EC 5.4.99.3
   ALCTT <-> 2-Oxo-3-hydroxyisovalerate  (cytosol)
   Genes: BGIGA_RS00425
   KEGG R03052

135. 3-Oxooctodecanoyl-ACP:malonyl-[acyl-carrier-protein] C-acyltransferase (decarboxylating) (rxn05460_c0), EC 2.3.1.0
   hexadecanoyl-acp + Malonyl-acyl-carrierprotein- -> CO2 + ACP + 3-Oxooctodecanoyl-ACP  (cytosol)
   Genes: BGIGA_RS02570 and BGIGA_RS02730

136. 3-Hydroxyoctodecanoyl-ACP:NADP+ oxidoreductase (rxn05461_c0), EC 1.1.1.0
   NADPH + H+ + 3-Oxooctodecanoyl-ACP <-> NADP + 3-Hydroxyoctodecanoyl-ACP  (cytosol)
   Genes: BGIGA_RS02840

137. rxn04132 (rxn04132_c0)
   H2O + 5-Hydroxyisourate -> CO2 + H+ + (R)-Allantoin  (cytosol)
   KEGG R06063

138. 4-methyl-trans-pent-2-enoyl-ACP:NAD+ oxidoreductase (A-specific) (rxn05445_c0), EC 1.3.1.0
   NADH + H+ + 4-methyl-trans-pent-2-enoyl-ACP -> NAD + 4-methyl-pentanoyl-ACP  (cytosol)
   Genes: BGIGA_RS01450

139. 4-methyl-pentanoyl-ACP:malonyl-[acyl-carrier-protein] C-acyltransferase (decarboxylating) (rxn05413_c0), EC 2.3.1.0
   Malonyl-acyl-carrierprotein- + 4-methyl-pentanoyl-ACP -> CO2 + ACP + 6-methyl-3-oxo-heptanoyl-ACP  (cytosol)
   Genes: BGIGA_RS02570 and BGIGA_RS02730

140. 6-methyl-3-oxo-heptanoyl-ACP:NADP+ oxidoreductase (rxn05414_c0), EC 1.1.1.0
   NADPH + H+ + 6-methyl-3-oxo-heptanoyl-ACP <-> NADP + 6-methyl-3-hydroxy-heptanoyl-ACP  (cytosol)
   Genes: BGIGA_RS02840

141. 12-methyl-trans-tridec-2-enoyl-ACP:NAD+ oxidoreductase (A-specific) (rxn05449_c0), EC 1.3.1.0
   NADH + H+ + 12-methyl-trans-tridec-2-enoyl-ACP -> NAD + 12-methyl-tridecanoyl-ACP  (cytosol)
   Genes: BGIGA_RS01450

142. 12-methyl-tridecanoyl-ACP:malonyl-[acyl-carrier-protein] C-acyltransferase (decarboxylating) (rxn05429_c0), EC 2.3.1.0
   Malonyl-acyl-carrierprotein- + 12-methyl-tridecanoyl-ACP -> CO2 + ACP + 14-methyl-3-oxo-pentadecanoyl-ACP  (cytosol)
   Genes: BGIGA_RS02570 and BGIGA_RS02730

143. 14-methyl-3-oxo-pentadecanoyl-ACP:NADP+ oxidoreductase (rxn05430_c0), EC 1.1.1.0
   NADPH + H+ + 14-methyl-3-oxo-pentadecanoyl-ACP <-> NADP + 14-methyl-3-hydroxy-pentadecanoyl-ACP  (cytosol)
   Genes: BGIGA_RS02840

144. Dihydrolipoamide:NAD+ oxidoreductase (rxn01241_c0), EC 1.8.1.4
   NAD + Dihydrolipoamide <-> NADH + H+ + Lipoamide  (cytosol)
   Genes: BGIGA_RS02065 or BGIGA_RS02065 or BGIGA_RS02390
   KEGG R01698

145. 8-methyl-trans-non-2-enoyl-ACP:NAD+ oxidoreductase (A-specific) (rxn05447_c0), EC 1.3.1.0
   NADH + H+ + 8-methyl-trans-non-2-enoyl-ACP -> NAD + 8-methyl-nonanoyl-ACP  (cytosol)
   Genes: BGIGA_RS01450

146. 8-methyl-nonanoyl-ACP:malonyl-[acyl-carrier-protein] C-acyltransferase (decarboxylating) (rxn05421_c0), EC 2.3.1.0
   Malonyl-acyl-carrierprotein- + 8-methyl-nonanoyl-ACP -> CO2 + ACP + 10-methyl-3-oxo-undecanoyl-ACP  (cytosol)
   Genes: BGIGA_RS02570 and BGIGA_RS02730

147. 10-methyl-3-oxo-undecanoyl-ACP:NADP+ oxidoreductase (rxn05422_c0), EC 1.1.1.0
   NADPH + H+ + 10-methyl-3-oxo-undecanoyl-ACP <-> NADP + 10-methyl-3-hydroxy-undecanoyl-ACP  (cytosol)
   Genes: BGIGA_RS02840

148. rxn04133 (rxn04133_c0)
   H2O + 5-Hydroxyisourate -> CO2 + H+ + Allantoin  (cytosol)
   KEGG R06064

149. hydrogen peroxide reductase (thioredoxin) (rxn09296_c0), EC 1.11.1.-
   H2O2 + trdrd <-> 2 H2O + trdox  (cytosol)
   Genes: BGIGA_RS01565

150. trans-Octodec-2-enoyl-ACP:NAD+ oxidoreductase (A-specific) (rxn05464_c0), EC 1.3.1.0
   NADH + H+ + trans-Octodec-2-enoyl-ACP -> NAD + Octodecanoyl-ACP  (cytosol)
   Genes: BGIGA_RS01450

151. palmitoyl-1-acylglycerol-3-phosphate O-acyltransferase (rxn10211_c0), EC 2.3.1.51
   Palmitoyl-CoA + 1-hexadecanoyl-sn-glycerol 3-phosphate -> CoA + 1,2-dihexadecanoyl-sn-glycerol 3-phosphate  (cytosol)
   Genes: BGIGA_RS00640

152. D-glucose-6-phosphate aldose-ketose-isomerase (rxn00558_c0), EC 5.3.1.9
   D-glucose-6-phosphate -> D-fructose-6-phosphate  (cytosol)
   KEGG R00771

153. sulphite reductase (rxn05902_c0), EC 1.8.7.1
   6 H+ + Sulfite + 3 Reducedferredoxin -> 3 H2O + H2S + 3 Oxidizedferredoxin  (cytosol)

154. coproporphyrinogen oxidase (rxn12220_c0)
   2 O2 + 2 H+ + CoproporphyrinogenIII -> 2 CO2 + 2 H2O2 + ProtoporphyrinogenIX  (cytosol)

155. L-Arginine,NADPH:oxygen oxidoreductase (nitric-oxide-forming) (rxn00399_c0), EC 1.14.13.39
   2 H2O + NADP + H+ + 2 Citrulline + 2 NO -> NADPH + 3 O2 + 2 L-Arginine  (cytosol)

156. stearoyl-cardiolipin synthase (rxn10336_c0)
   2 Phosphatidylglycerol dioctadecanoyl -> Glycerol + Stearoylcardiolipin (B. subtilis)  (cytosol)

157. 2-octaprenylphenol hydroxylase (rxn12225_c0)
   O2 + 2 2-Octaprenylphenol -> 2 2-Octaprenyl-6-hydroxyphenol  (cytosol)

158. rxn12008 (rxn12008_c0), EC 2.5.1.-
   Isopentenyldiphosphate + all-trans-Heptaprenyl diphosphate -> PPi + H+ + Farnesylfarnesylgeraniol  (cytosol)
   KEGG R05611

159. 2-octaprenyl-6-methoxyphenol hydroxylase (rxn12224_c0)
   O2 + 2-Octaprenyl-6-methoxyphenol -> H2O + 2-Octaprenyl-6-methoxy-1,4-benzoquinone  (cytosol)

160. 4-hydroxy-benzyl-alcohol dehydrogenase (rxn12239_c0)
   NAD + 4-Hydroxy-benzylalcohol -> NADH + H+ + p-Hydroxybenzaldehyde  (cytosol)

161. Nitrogen:(NAD) oxidoreductase (N2O-forming) (rxn11937_c0), EC 1.7.99.6
   H2O + NAD + N2 -> NADH + H+ + Nitrous oxide  (cytosol)

162. Methyltransferase (rxn11944_c0), EC 2.1.1.-
   S-Adenosyl-homocysteine + H+ + 5-Methyltetrahydropteroyltri-L-glutamate <-> S-Adenosyl-L-methionine + Tetrahydropteroyltri-L-glutamate  (cytosol)
   Genes: BGIGA_RS02555

163. Spermidine synthase (rxn13085_c0)
   S-Adenosyl-L-methionine + Putrescine -> CO2 + 5-Methylthioadenosine + Spermidine  (cytosol)

164. S-Adenosyl-L-methionine hydrolase (rxn00125_c0), EC 3.3.1.2
   H+ + 5-Methylthioadenosine + L-Homoserine -> H2O + S-Adenosyl-L-methionine  (cytosol)
   KEGG R00175

165. 5-methyltetrahydropteroyltri-l-glutamate synthesis (rxn12215_c0)
   NADH + L-Serine + H+ + Tetrahydropteroyltri-L-glutamate -> H2O + NAD + Glycine + 5-Methyltetrahydropteroyltri-L-glutamate  (cytosol)

166. 2-Acetolactate pyruvate-lyase (carboxylating) (rxn02185_c0), EC 2.2.1.6
   TPP + ALCTT <-> Pyruvate + 2-Hydroxyethyl-ThPP  (cytosol)
   Genes: BGIGA_RS00420 and BGIGA_RS00415
   KEGG R03050

167. (S)-2-Aceto-2-hydroxybutanoate pyruvate-lyase (carboxylating) (rxn03194_c0), EC 2.2.1.6
   2-Oxobutyrate + 2-Hydroxyethyl-ThPP <-> TPP + 2-Aceto-2-hydroxybutanoate  (cytosol)
   Genes: BGIGA_RS00420 and BGIGA_RS00415
   KEGG R04673

Genes: BGIGA_RS01450, BGIGA_RS03035, BGIGA_RS00505, BGIGA_RS00720, BGIGA_RS01440, BGIGA_RS02885, BGIGA_RS01370, BGIGA_RS01610, BGIGA_RS01515, BGIGA_RS00250, BGIGA_RS02435, BGIGA_RS02570, BGIGA_RS02730, BGIGA_RS00535, BGIGA_RS01980, BGIGA_RS02215, BGIGA_RS02020, BGIGA_RS02555, BGIGA_RS00640, BGIGA_RS02840, BGIGA_RS02695, BGIGA_RS00755, BGIGA_RS00795, BGIGA_RS02355, BGIGA_RS01680, BGIGA_RS02015, BGIGA_RS01830, BGIGA_RS00005, BGIGA_RS01360, BGIGA_RS00835, BGIGA_RS02595, BGIGA_RS02230, BGIGA_RS02225, BGIGA_RS02725, BGIGA_RS01120, BGIGA_RS01110, BGIGA_RS01920, BGIGA_RS01995, BGIGA_RS00960, BGIGA_RS01905, BGIGA_RS01380, BGIGA_RS02000, BGIGA_RS01900, BGIGA_RS01325, BGIGA_RS00860, BGIGA_RS01840, BGIGA_RS02535, BGIGA_RS02240, BGIGA_RS01500, BGIGA_RS01420, BGIGA_RS00345, BGIGA_RS02515, BGIGA_RS00610, BGIGA_RS01945, BGIGA_RS01035, BGIGA_RS00930, BGIGA_RS00875, BGIGA_RS00560, BGIGA_RS01935, BGIGA_RS01865, BGIGA_RS01280, BGIGA_RS00015, BGIGA_RS01955, BGIGA_RS02565, BGIGA_RS02335, BGIGA_RS01535, BGIGA_RS00390, BGIGA_RS01930, BGIGA_RS00900, BGIGA_RS01850, BGIGA_RS01845, BGIGA_RS01835, BGIGA_RS02235, BGIGA_RS02990, BGIGA_RS01890, BGIGA_RS02585, BGIGA_RS02245, BGIGA_RS01950, BGIGA_RS01485, BGIGA_RS01970, BGIGA_RS01825, BGIGA_RS00210, BGIGA_RS01490, BGIGA_RS01895, BGIGA_RS01940, BGIGA_RS00555, BGIGA_RS01870, BGIGA_RS01875, BGIGA_RS02005, BGIGA_RS01960, BGIGA_RS02420, BGIGA_RS01925, BGIGA_RS02890, BGIGA_RS02865, BGIGA_RS01910, BGIGA_RS00865, BGIGA_RS02950, BGIGA_RS02805, BGIGA_RS01140, BGIGA_RS01880, BGIGA_RS01885, BGIGA_RS01495, BGIGA_RS02305, BGIGA_RS01975, BGIGA_RS01470, BGIGA_RS01405, BGIGA_RS00425, BGIGA_RS02065, BGIGA_RS02390, BGIGA_RS00420, BGIGA_RS00415, BGIGA_RS01565